MapMan bin: Cell cycle organisation > mitosis and meiosis > sister chromatid separation > cohesin regulator complex > component SMC3/TTN7
Species: Chara braunii
Database: MapMan bin assignment (PLAZA 5.0)
Identifier: 13.3.4.1.2
Parent bin: Cell cycle organisation > mitosis and meiosis > sister chromatid separation > cohesin regulator complex

Genes assigned to this bin (1):
- CBR_g39806
